AGORA2 Kurthia massiliensis JC30: Glycerophospholipid metabolism (part 2 of 2)
Organism: Kurthia massiliensis JC30
180 reactions and 26 genes.
Reactions are grouped by the subsystem they have in other AGORA2 strains.

reaction | equation | compartment | EC | gene rule | PMID
IAHDGK: anteisoheptadecanoyl-Diacylglycerol kinase | 1,2-Dianteisoheptadecanoyl-sn-glycerol + ATP -> ADP + H+ + 1,2-dianteisoheptadecanoyl-sn-glycerol 3-phosphate (14-methyl-hexadecanoyl, anteiso-C17) | cytoplasm | 2.7.1.107 | g.23348.CDS.1015 | -
G3PATI14: isotetradecanoyl-glycerol-3-phosphate O-acyltransferase | Glycerol 3-phosphate + H+ + fa1coa,Iso-C14:0 CoA Isotetradecanoyl-CoA -> 1-isotetradecanoyl-sn-glycerol 3-phosphate (12-methyl-tridecanoyl, iso-C14) + CoA | cytoplasm | 2.3.1.15 | (g.23348.CDS.326 or g.23348.CDS.859) and g.23348.CDS.1277 | -
ACOAAGPATI14: isotetradecanoyl-1-acylglycerol-3-phosphate O-acyltransferase | 1-isotetradecanoyl-sn-glycerol 3-phosphate (12-methyl-tridecanoyl, iso-C14) + fa1coa,Iso-C14:0 CoA Isotetradecanoyl-CoA -> CoA + H+ + 1,2-diisotetradecanoyl-sn-glycerol 3-phosphate (12-methyl-tridecanoyl, iso-C14) | cytoplasm | 2.3.1.51 | g.23348.CDS.741 or g.23348.CDS.2470 | -
DASYNI14: isotetradecanoyl-phosphatidate cytidylyltransferase | CTP + H+ + 1,2-diisotetradecanoyl-sn-glycerol 3-phosphate (12-methyl-tridecanoyl, iso-C14) -> CDP-1,2-diisotetradecanoylglycerol (12-methyl-tridecanoyl, iso-C14) + Diphosphate | cytoplasm | 2.7.7.41 | g.23348.CDS.504 | -
PGSAI14: isotetradecanoyl-CDPdiacylglycerolsn-glycerol-3-phosphate 3-phosphatidyltransferase | CDP-1,2-diisotetradecanoylglycerol (12-methyl-tridecanoyl, iso-C14) + Glycerol 3-phosphate -> CMP + H+ + Phosphatidylglycerophosphate (12-methyltridecanoyl, iso-C14) | cytoplasm | 2.7.8.5 | g.23348.CDS.439 | -
PSSAI14: isotetradecanoyl-CDPdiacylglycerol-serine O-phosphatidyltransferase | CDP-1,2-diisotetradecanoylglycerol (12-methyl-tridecanoyl, iso-C14) + L-serine -> CMP + H+ + Phosphatidylserine (12-methyl-tridecanoyl, iso-C14) | cytoplasm | 2.7.8.8 | g.23348.CDS.1178 | -
PSDI14: isotetradecanoyl-phosphatidylserine decarboxylase | H+ + Phosphatidylserine (12-methyl-tridecanoyl, iso-C14) -> CO2 + Phosphatidylethanolamine (12-methyl-tridecanoyl, iso-C14) | cytoplasm | 4.1.1.65 | g.23348.CDS.1468 | -
G3PATI15: isopentadecanoyl-glycerol-3-phosphate O-acyltransferase | Glycerol 3-phosphate + H+ + fa3coa,Iso-C15:0 CoA Isopentadecanoyl-CoA -> 1-isopentadecanoyl-sn-glycerol 3-phosphate (13-methyl-tetradecanoyl, iso-C15) + CoA | cytoplasm | 2.3.1.15 | g.23348.CDS.1277 and (g.23348.CDS.326 or g.23348.CDS.859) | -
ACOAAGPATI15: isopentadecanoyl-1-acylglycerol-3-phosphate O-acyltransferase | 1-isopentadecanoyl-sn-glycerol 3-phosphate (13-methyl-tetradecanoyl, iso-C15) + fa3coa,Iso-C15:0 CoA Isopentadecanoyl-CoA -> CoA + H+ + 1,2-diisopentadecanoyl-sn-glycerol 3-phosphate (13-methyl-tetradecanoyl, iso-C15) | cytoplasm | 2.3.1.51 | g.23348.CDS.741 or g.23348.CDS.2470 | -
DASYNI15: isopentadecanoyl-phosphatidate cytidylyltransferase | CTP + H+ + 1,2-diisopentadecanoyl-sn-glycerol 3-phosphate (13-methyl-tetradecanoyl, iso-C15) -> CDP-1,2-diisopentadecanoylglycerol (13-methyl-tetradecanoyl, iso-C15) + Diphosphate | cytoplasm | 2.7.7.41 | g.23348.CDS.504 | -
PGSAI15: isopentadecanoyl-CDPdiacylglycerolsn-glycerol-3-phosphate 3-phosphatidyltransferase | CDP-1,2-diisopentadecanoylglycerol (13-methyl-tetradecanoyl, iso-C15) + Glycerol 3-phosphate -> CMP + H+ + Phosphatidylglycerophosphate (13-methyltetradecanoyl, iso-C15) | cytoplasm | 2.7.8.5 | g.23348.CDS.439 | -
PSSAI15: isopentadecanoyl-CDPdiacylglycerol-serine O-phosphatidyltransferase | CDP-1,2-diisopentadecanoylglycerol (13-methyl-tetradecanoyl, iso-C15) + L-serine -> CMP + H+ + Phosphatidylserine (13-methyl-tetradecanoyl, iso-C15) | cytoplasm | 2.7.8.8 | g.23348.CDS.1178 | -
PSDI15: isopentadecanoyl-phosphatidylserine decarboxylase | H+ + Phosphatidylserine (13-methyl-tetradecanoyl, iso-C15) -> CO2 + Phosphatidylethanolamine (13-methyl-tetradecanoyl, iso-C15) | cytoplasm | 4.1.1.65 | g.23348.CDS.1468 | -
G3PATI16: isohexadecanoyl-glycerol-3-phosphate O-acyltransferase | Glycerol 3-phosphate + H+ + fa6coa,Iso-C16:0 CoA Isohexadecanoyl-CoA -> 1-isohexadecanoyl-sn-glycerol 3-phosphate (14-methyl-pentadecanoyl, iso-C16) + CoA | cytoplasm | 2.3.1.15 | (g.23348.CDS.859 or g.23348.CDS.326) and g.23348.CDS.1277 | -
ACOAAGPATI16: isohexadecanoyl-1-acylglycerol-3-phosphate O-acyltransferase | 1-isohexadecanoyl-sn-glycerol 3-phosphate (14-methyl-pentadecanoyl, iso-C16) + fa6coa,Iso-C16:0 CoA Isohexadecanoyl-CoA -> CoA + H+ + 1,2-diisohexadecanoyl-sn-glycerol 3-phosphate (14-methyl-pentadecanoyl, iso-C16) | cytoplasm | 2.3.1.51 | g.23348.CDS.2470 or g.23348.CDS.741 | -
DASYNI16: isohexadecanoyl-phosphatidate cytidylyltransferase | CTP + H+ + 1,2-diisohexadecanoyl-sn-glycerol 3-phosphate (14-methyl-pentadecanoyl, iso-C16) -> CDP-1,2-diisohexadecanoylglycerol (14-methyl-pentadecanoyl, iso-C16) + Diphosphate | cytoplasm | 2.7.7.41 | g.23348.CDS.504 | -
PGSAI16: isohexadecanoyl-CDPdiacylglycerolsn-glycerol-3-phosphate 3-phosphatidyltransferase | CDP-1,2-diisohexadecanoylglycerol (14-methyl-pentadecanoyl, iso-C16) + Glycerol 3-phosphate -> CMP + H+ + Phosphatidylglycerophosphate (14-methylpentadecanoyl, iso-C16) | cytoplasm | 2.7.8.5 | g.23348.CDS.439 | -
PSSAI16: isohexadecanoyl-CDPdiacylglycerol-serine O-phosphatidyltransferase | CDP-1,2-diisohexadecanoylglycerol (14-methyl-pentadecanoyl, iso-C16) + L-serine -> CMP + H+ + Phosphatidylserine (14-methyl-pentadecanoyl, iso-C16) | cytoplasm | 2.7.8.8 | g.23348.CDS.1178 | -
PSDI16: isohexadecanoyl-phosphatidylserine decarboxylase | H+ + Phosphatidylserine (14-methyl-pentadecanoyl, iso-C16) -> CO2 + Phosphatidylethanolamine (14-methyl-pentadecanoyl, iso-C16) | cytoplasm | 4.1.1.65 | g.23348.CDS.1468 | -
G3PATI17: isoheptadecanoyl-glycerol-3-phosphate O-acyltransferase | Glycerol 3-phosphate + fa11coa, Iso-C17:0 CoA Isoheptadecanoyl-CoA -> 1-isoheptadecanoyl-sn-glycerol 3-phosphate (15-methyl-hexadecanoyl, iso-C17) + CoA | cytoplasm | 2.3.1.15 | g.23348.CDS.1277 and (g.23348.CDS.326 or g.23348.CDS.859) | -
ACOAAGPATI17: isoheptadecanoyl-1-acylglycerol-3-phosphate O-acyltransferase | 1-isoheptadecanoyl-sn-glycerol 3-phosphate (15-methyl-hexadecanoyl, iso-C17) + fa11coa, Iso-C17:0 CoA Isoheptadecanoyl-CoA -> CoA + 1,2-diisoheptadecanoyl-sn-glycerol 3-phosphate (15-methyl-hexadecanoyl, iso-C17) | cytoplasm | 2.3.1.51 | g.23348.CDS.741 or g.23348.CDS.2470 | -
DASYNI17: isoheptadecanoyl-phosphatidate cytidylyltransferase | CTP + H+ + 1,2-diisoheptadecanoyl-sn-glycerol 3-phosphate (15-methyl-hexadecanoyl, iso-C17) -> CDP-1,2-diisoheptadecanoylglycerol (15-methyl-hexadecanoyl, iso-C17) + Diphosphate | cytoplasm | 2.7.7.41 | g.23348.CDS.504 | -
PGSAI17: isoheptadecanoyl-CDPdiacylglycerolsn-glycerol-3-phosphate 3-phosphatidyltransferase | CDP-1,2-diisoheptadecanoylglycerol (15-methyl-hexadecanoyl, iso-C17) + Glycerol 3-phosphate -> CMP + H+ + Phosphatidylglycerophosphate (15-methyl-hexadecanoyl, iso-C17) | cytoplasm | 2.7.8.5 | g.23348.CDS.439 | -
PGPPI17: isoheptadecanoyl-Phosphatidylglycerophosphate phosphohydrolase | H2O + Phosphatidylglycerophosphate (15-methyl-hexadecanoyl, iso-C17) -> Phosphatidylglycerol (15-methyl-hexadecanoyl, iso-C17) + phosphate | cytoplasm | 3.1.3.27 | - | -
PSSAI17: isoheptadecanoyl-CDPdiacylglycerol-serine O-phosphatidyltransferase | CDP-1,2-diisoheptadecanoylglycerol (15-methyl-hexadecanoyl, iso-C17) + L-serine -> CMP + H+ + Phosphatidylserine (15-methyl-hexadecanoyl, iso-C17) | cytoplasm | 2.7.8.8 | g.23348.CDS.1178 | -
PSDI17: isoheptadecanoyl-phosphatidylserine decarboxylase | H+ + Phosphatidylserine (15-methyl-hexadecanoyl, iso-C17) -> CO2 + Phosphatidylethanolamine (15-methyl-hexadecanoyl, iso-C17) | cytoplasm | 4.1.1.65 | g.23348.CDS.1468 | -
PAI17P: isoheptadecanoyl-phosphatidic acid phosphatase | H2O + 1,2-diisoheptadecanoyl-sn-glycerol 3-phosphate (15-methyl-hexadecanoyl, iso-C17) -> 1,2-Diisoheptadecanoyl-sn-glycerol + phosphate | cytoplasm | 3.1.3.4 | - | -
IHDGK: isoheptadecanoyl-Diacylglycerol kinase | 1,2-Diisoheptadecanoyl-sn-glycerol + ATP -> ADP + H+ + 1,2-diisoheptadecanoyl-sn-glycerol 3-phosphate (15-methyl-hexadecanoyl, iso-C17) | cytoplasm | 2.7.1.107 | g.23348.CDS.1015 | -
G3PCT: glycerol-3-phosphate cytidylyltransferase | CTP + Glycerol 3-phosphate + H+ -> CDPglycerol + Diphosphate | cytoplasm | 2.7.7.39 | g.23348.CDS.171 | -
G3PD1: Glycerol-3-Phosphate Dehydrogenase (NAD) | Glycerol 3-phosphate + NAD+ <-> Dihydroxyacetone phosphate + H+ + NADH | cytoplasm | 1.1.1.94 | g.23348.CDS.339 or g.23348.CDS.339 | -
ALKP: Alkaline Phosphatase | Dihydroxyacetone phosphate + H2O -> glycerone + phosphate | cytoplasm | 3.1.3.1 | g.23348.CDS.3039 | -
G3PD2: glycerol-3-phosphate dehydrogenase (NADP) | Glycerol 3-phosphate + NADP+ -> Dihydroxyacetone phosphate + H+ + NADPH | cytoplasm | 1.1.1.94 | g.23348.CDS.339 or g.23348.CDS.339 | -
G3PD5: glycerol-3-phosphate dehydrogenase (ubiquinone-8) | Glycerol 3-phosphate + Ubiquinone-8 -> Dihydroxyacetone phosphate + Ubiquinol-8 | cytoplasm | 1.1.99.5 | g.23348.CDS.105 | -
G3PD6: glycerol-3-phosphate dehydrogenase (menaquinone-8) | Glycerol 3-phosphate + Menaquinone 8 -> Dihydroxyacetone phosphate + Menaquinol 8 | cytoplasm | 1.1.99.5 | g.23348.CDS.105 | -
G3PD7: glycerol-3-phosphate dehydrogenase (demethylmenaquinone-8) | 2-Demethylmenaquinone 8 + Glycerol 3-phosphate -> 2-Demethylmenaquinol 8 + Dihydroxyacetone phosphate | cytoplasm | 1.1.99.5 | g.23348.CDS.105 | -
G3PD8i: glycerol 3 phosphate dehydrogenase FAD irreversible | FAD + Glycerol 3-phosphate -> Dihydroxyacetone phosphate + FADH2 | cytoplasm | - | g.23348.CDS.105 | -
PSSA180: Phosphatidylserine syntase (n-C18:0) | CDP-1,2-dioctadecanoylglycerol + L-serine -> CMP + H+ + phosphatidylserine (dioctadecanoyl, n-C18:0) | cytoplasm | 2.7.8.8 | g.23348.CDS.1178 | -
PSD180: Phosphatidylserine decarboxylase (n-C18:0) | H+ + phosphatidylserine (dioctadecanoyl, n-C18:0) -> CO2 + phosphatidylethanolamine (dioctadecanoyl, n-C18:0) | cytoplasm | 4.1.1.65 | g.23348.CDS.1468 | -
APAT: apolipoprotein N acyl transferase | Acetyl-CoA + H2O + 2,3,4,5-Tetrahydrodipicolinate <-> N Acetyl L 2 amino 6 oxopimelate + CoA | cytoplasm | 2.3.1.- | g.23348.CDS.322 | -
DAGK120: diacylglycerol kinase (n-C12:0) | 1,2-Diacyl-sn-glycerol (didodecanoyl, n-C12:0) + ATP -> ADP + H+ + 1,2-didodecanoyl-sn-glycerol 3-phosphate | cytoplasm | 2.7.1.107 | g.23348.CDS.1015 | -
DAGK140: diacylglycerol kinase (n-C14:0) | 1,2-Diacyl-sn-glycerol (ditetradecanoyl, n-C14:0) + ATP -> ADP + H+ + 1,2-ditetradecanoyl-sn-glycerol 3-phosphate | cytoplasm | 2.7.1.107 | g.23348.CDS.1015 | -
DAGK141: diacylglycerol kinase (n-C14:1) | 1,2-Diacyl-sn-glycerol (ditetradec-7-enoyl, n-C14:1) + ATP -> ADP + H+ + 1,2-ditetradec-7-enoyl-sn-glycerol 3-phosphate | cytoplasm | 2.7.1.107 | g.23348.CDS.1015 | -
DAGK160: diacylglycerol kinase (n-C16:0) | 1,2-Diacyl-sn-glycerol (dihexadecanoyl, n-C16:0) + ATP -> ADP + H+ + 1,2-dihexadecanoyl-sn-glycerol 3-phosphate | cytoplasm | 2.7.1.107 | g.23348.CDS.1015 | -
DAGK161: diacylglycerol kinase (n-C16:1) | 1,2-Diacyl-sn-glycerol (dihexadec-9-enoyl, n-C16:1) + ATP -> ADP + H+ + 1,2-dihexadec-9-enoyl-sn-glycerol 3-phosphate | cytoplasm | 2.7.1.107 | g.23348.CDS.1015 | -
DAGK181: diacylglycerol kinase (n-C18:1) | 1,2-Diacyl-sn-glycerol (dioctadec-11-enoyl, n-C18:1) + ATP -> ADP + H+ + 1,2-dioctadec-11-enoyl-sn-glycerol 3-phosphate | cytoplasm | 2.7.1.107 | g.23348.CDS.1015 | -
GPDDA1: Glycerophosphodiester Phosphodiesterase (Glycerophosphocholine) | sn-Glycero-3-phosphocholine + H2O -> Choline + Glycerol 3-phosphate + H+ | cytoplasm | 3.1.4.2, 3.1.4.46 | g.23348.CDS.2061 or g.23348.CDS.1033 or g.23348.CDS.765 | -
IAPDGK: anteisopentadecanoyl-Diacylglycerol kinase | 1,2-Dianteisopentadecanoyl-sn-glycerol + ATP -> ADP + H+ + 1,2-dianteisopentadecanoyl-sn-glycerol 3-phosphate (12-methyl-tetradecanoyl, anteiso-C15) | cytoplasm | 2.7.1.107 | g.23348.CDS.1015 | -
IHXDGK: isohexadecanoyl-Diacylglycerol kinase | 1,2-Diisohexadecanoyl-sn-glycerol + ATP -> ADP + H+ + 1,2-diisohexadecanoyl-sn-glycerol 3-phosphate (14-methyl-pentadecanoyl, iso-C16) | cytoplasm | 2.7.1.107 | g.23348.CDS.1015 | -
IPDGK: isopentadecanoyl-Diacylglycerol kinase | 1,2-Diisopentadecanoyl-sn-glycerol + ATP -> ADP + H+ + 1,2-diisopentadecanoyl-sn-glycerol 3-phosphate (13-methyl-tetradecanoyl, iso-C15) | cytoplasm | 2.7.1.107 | g.23348.CDS.1015 | -
ITDGK: isotetradecanoyl-Diacylglycerol kinase | 1,2-Diisotetradecanoyl-sn-glycerol + ATP -> ADP + H+ + 1,2-diisotetradecanoyl-sn-glycerol 3-phosphate (12-methyl-tridecanoyl, iso-C14) | cytoplasm | 2.7.1.107 | g.23348.CDS.1015 | -
LPLIPAL1E120: Lysophospholipase L1 (2-acylglycerophosphoethanolamine, n-C12:0) | 1-Acyl-sn-glycero-3-phosphoethanolamine (n-C12:0) + H2O -> laurate + sn-Glycero-3-phosphoethanolamine + H+ | cytoplasm | 3.1.1.5 | g.23348.CDS.1653 or g.23348.CDS.13 | -
GPDDA2: Glycerophosphodiester phosphodiesterase (Glycerophosphoethanolamine) | sn-Glycero-3-phosphoethanolamine + H2O -> Ethanolamine + Glycerol 3-phosphate + H+ | cytoplasm | 3.1.4.46 | g.23348.CDS.2061 or g.23348.CDS.765 or g.23348.CDS.1033 | -
LPLIPAL1E140: Lysophospholipase L1 (2-acylglycerophosphoethanolamine, n-C14:0) | 1-Acyl-sn-glycero-3-phosphoethanolamine (n-C14:0) + H2O -> sn-Glycero-3-phosphoethanolamine + H+ + tetradecanoate (n-C14:0) | cytoplasm | 3.1.1.5 | g.23348.CDS.13 or g.23348.CDS.1653 | -
LPLIPAL1E141: Lysophospholipase L1 (2-acylglycerophosphoethanolamine, n-C14:1) | 1-Acyl-sn-glycero-3-phosphoethanolamine (n-C14:1) + H2O -> sn-Glycero-3-phosphoethanolamine + H+ + tetradecenoate (n-C14:1) | cytoplasm | 3.1.1.5 | g.23348.CDS.1653 or g.23348.CDS.13 | -
LPLIPAL1E160: Lysophospholipase L1 (2-acylglycerophosphoethanolamine, n-C16:0) | 1-Acyl-sn-glycero-3-phosphoethanolamine (n-C16:0) + H2O -> sn-Glycero-3-phosphoethanolamine + H+ + Hexadecanoate (n-C16:0) | cytoplasm | 3.1.1.5 | g.23348.CDS.1653 or g.23348.CDS.13 | -
LPLIPAL1E161: Lysophospholipase L1 (2-acylglycerophosphoethanolamine, n-C16:1) | 1-Acyl-sn-glycero-3-phosphoethanolamine (n-C16:1) + H2O -> sn-Glycero-3-phosphoethanolamine + H+ + Hexadecenoate (n-C16:1) | cytoplasm | 3.1.1.5 | g.23348.CDS.13 or g.23348.CDS.1653 | -
LPLIPAL1E180: Lysophospholipase L1 (2-acylglycerophosphoethanolamine, n-C18:0) | 1-Acyl-sn-glycero-3-phosphoethanolamine (n-C18:0) + H2O -> sn-Glycero-3-phosphoethanolamine + H+ + octadecanoate (n-C18:0) | cytoplasm | 3.1.1.5 | g.23348.CDS.1653 or g.23348.CDS.13 | -
LPLIPAL1E181: Lysophospholipase L1 (2-acylglycerophosphoethanolamine, n-C18:1) | 1-Acyl-sn-glycero-3-phosphoethanolamine (n-C18:1) + H2O -> sn-Glycero-3-phosphoethanolamine + H+ + octadecenoate (n-C18:1) | cytoplasm | 3.1.1.5 | g.23348.CDS.1653 or g.23348.CDS.13 | -
LPLIPAL1G120: Lysophospholipase L1 (2-acylglycerophosphoglycerol, n-C12:0) | 1-Acyl-sn-glycero-3-phosphoglycerol (n-C12:0) + H2O -> laurate + Glycerophosphoglycerol + H+ | cytoplasm | 3.1.1.5 | g.23348.CDS.1653 or g.23348.CDS.13 | -
GPDDA4: Glycerophosphodiester phosphodiesterase (Glycerophosphoglycerol) | Glycerophosphoglycerol + H2O -> Glycerol 3-phosphate + Glycerol + H+ | cytoplasm | 3.1.4.46 | g.23348.CDS.765 or g.23348.CDS.1033 or g.23348.CDS.2061 | -
LPLIPAL1G140: Lysophospholipase L1 (2-acylglycerophosphoglycerol, n-C14:0) | 1-Acyl-sn-glycero-3-phosphoglycerol (n-C14:0) + H2O -> Glycerophosphoglycerol + H+ + tetradecanoate (n-C14:0) | cytoplasm | 3.1.1.5 | g.23348.CDS.1653 or g.23348.CDS.13 | -
LPLIPAL1G141: Lysophospholipase L1 (2-acylglycerophosphoglycerol, n-C14:1) | 1-Acyl-sn-glycero-3-phosphoglycerol (n-C14:1) + H2O -> Glycerophosphoglycerol + H+ + tetradecenoate (n-C14:1) | cytoplasm | 3.1.1.5 | g.23348.CDS.13 or g.23348.CDS.1653 | -
LPLIPAL1G160: Lysophospholipase L1 (2-acylglycerophosphoglycerol, n-C16:0) | 1-Acyl-sn-glycero-3-phosphoglycerol (n-C16:0) + H2O -> Glycerophosphoglycerol + H+ + Hexadecanoate (n-C16:0) | cytoplasm | 3.1.1.5 | g.23348.CDS.1653 or g.23348.CDS.13 | -
LPLIPAL1G161: Lysophospholipase L1 (2-acylglycerophosphoglycerol, n-C16:1) | 1-Acyl-sn-glycero-3-phosphoglycerol (n-C16:1) + H2O -> Glycerophosphoglycerol + H+ + Hexadecenoate (n-C16:1) | cytoplasm | 3.1.1.5 | g.23348.CDS.13 or g.23348.CDS.1653 | -
LPLIPAL1G180: Lysophospholipase L1 (2-acylglycerophosphoglycerol, n-C18:0) | 1-Acyl-sn-glycero-3-phosphoglycerol (n-C18:0) + H2O -> Glycerophosphoglycerol + H+ + octadecanoate (n-C18:0) | cytoplasm | 3.1.1.5 | g.23348.CDS.1653 or g.23348.CDS.13 | -
LPLIPAL1G181: Lysophospholipase L1 (2-acylglycerophosphoglycerol, n-C18:1) | 1-Acyl-sn-glycero-3-phosphoglycerol (n-C18:1) + H2O -> Glycerophosphoglycerol + H+ + octadecenoate (n-C18:1) | cytoplasm | 3.1.1.5 | g.23348.CDS.1653 or g.23348.CDS.13 | -
LPLIPAL2A120: Lysophospholipase L2 (2-acylglycerophosphotidate, n-C12:0) | 2-dodecanoyl-sn-glycerol 3-phosphate + H2O -> laurate + Glycerol 3-phosphate + 2 H+ | cytoplasm | 3.1.1.5 | g.23348.CDS.1653 or g.23348.CDS.13 | -
LPLIPAL2A140: Lysophospholipase L2 (2-acylglycerophosphotidate, n-C14:0) | 2-tetradecanoyl-sn-glycerol 3-phosphate + H2O -> Glycerol 3-phosphate + 2 H+ + tetradecanoate (n-C14:0) | cytoplasm | 3.1.1.5 | g.23348.CDS.13 or g.23348.CDS.1653 | -
LPLIPAL2A141: Lysophospholipase L2 (2-acylglycerophosphotidate, n-C14:1) | 2-tetradec-7-enoyl-sn-glycerol 3-phosphate + H2O -> Glycerol 3-phosphate + 2 H+ + tetradecenoate (n-C14:1) | cytoplasm | 3.1.1.5 | g.23348.CDS.1653 or g.23348.CDS.13 | -
LPLIPAL2A160: Lysophospholipase L2 (2-acylglycerophosphotidate, n-C16:0) | 2-hexadecanoyl-sn-glycerol 3-phosphate + H2O -> Glycerol 3-phosphate + 2 H+ + Hexadecanoate (n-C16:0) | cytoplasm | 3.1.1.5 | g.23348.CDS.1653 or g.23348.CDS.13 | -
LPLIPAL2A161: Lysophospholipase L2 (2-acylglycerophosphotidate, n-C16:1) | 2-hexadec-9-enoyl-sn-glycerol 3-phosphate + H2O -> Glycerol 3-phosphate + 2 H+ + Hexadecenoate (n-C16:1) | cytoplasm | 3.1.1.5 | g.23348.CDS.13 or g.23348.CDS.1653 | -
LPLIPAL2A180: Lysophospholipase L2 (2-acylglycerophosphotidate, n-C18:0) | 2-octadecanoyl-sn-glycerol 3-phosphate + H2O -> Glycerol 3-phosphate + 2 H+ + octadecanoate (n-C18:0) | cytoplasm | 3.1.1.5 | g.23348.CDS.13 or g.23348.CDS.1653 | -
LPLIPAL2A181: Lysophospholipase L2 (2-acylglycerophosphotidate, n-C18:1) | 2-octadec-11-enoyl-sn-glycerol 3-phosphate + H2O -> Glycerol 3-phosphate + 2 H+ + octadecenoate (n-C18:1) | cytoplasm | 3.1.1.5 | g.23348.CDS.1653 or g.23348.CDS.13 | -
LPLIPAL2E120: Lysophospholipase L2 (2-acylglycerophosphoethanolamine, n-C12:0) | 2-Acyl-sn-glycero-3-phosphoethanolamine (n-C12:0) + H2O -> laurate + sn-Glycero-3-phosphoethanolamine + H+ | cytoplasm | 3.1.1.5 | g.23348.CDS.13 or g.23348.CDS.1653 | -
LPLIPAL2E140: Lysophospholipase L2 (2-acylglycerophosphoethanolamine, n-C14:0) | 2-Acyl-sn-glycero-3-phosphoethanolamine (n-C14:0) + H2O -> sn-Glycero-3-phosphoethanolamine + H+ + tetradecanoate (n-C14:0) | cytoplasm | 3.1.1.5 | g.23348.CDS.1653 or g.23348.CDS.13 | -
LPLIPAL2E141: Lysophospholipase L2 (2-acylglycerophosphoethanolamine, n-C14:1) | 2-Acyl-sn-glycero-3-phosphoethanolamine (n-C14:1) + H2O -> sn-Glycero-3-phosphoethanolamine + H+ + tetradecenoate (n-C14:1) | cytoplasm | 3.1.1.5 | g.23348.CDS.13 or g.23348.CDS.1653 | -
LPLIPAL2E160: Lysophospholipase L2 (2-acylglycerophosphoethanolamine, n-C16:0) | 2-Acyl-sn-glycero-3-phosphoethanolamine (n-C16:0) + H2O -> sn-Glycero-3-phosphoethanolamine + H+ + Hexadecanoate (n-C16:0) | cytoplasm | 3.1.1.5 | g.23348.CDS.1653 or g.23348.CDS.13 | -
LPLIPAL2E161: Lysophospholipase L2 (2-acylglycerophosphoethanolamine, n-C16:1) | 2-Acyl-sn-glycero-3-phosphoethanolamine (n-C16:1) + H2O -> sn-Glycero-3-phosphoethanolamine + H+ + Hexadecenoate (n-C16:1) | cytoplasm | 3.1.1.5 | g.23348.CDS.13 or g.23348.CDS.1653 | -
LPLIPAL2E180: Lysophospholipase L2 (2-acylglycerophosphoethanolamine, n-C18:0) | 2-Acyl-sn-glycero-3-phosphoethanolamine (n-C18:0) + H2O -> sn-Glycero-3-phosphoethanolamine + H+ + octadecanoate (n-C18:0) | cytoplasm | 3.1.1.5 | g.23348.CDS.1653 or g.23348.CDS.13 | -
LPLIPAL2E181: Lysophospholipase L2 (2-acylglycerophosphoethanolamine, n-C18:1) | 2-Acyl-sn-glycero-3-phosphoethanolamine (n-C18:1) + H2O -> sn-Glycero-3-phosphoethanolamine + H+ + octadecenoate (n-C18:1) | cytoplasm | 3.1.1.5 | g.23348.CDS.13 or g.23348.CDS.1653 | -
LPLIPAL2G120: Lysophospholipase L2 (2-acylglycerophosphoglycerol, n-C12:0) | 2-Acyl-sn-glycero-3-phosphoglycerol (n-C12:0) + H2O -> laurate + Glycerophosphoglycerol + H+ | cytoplasm | 3.1.1.5 | g.23348.CDS.1653 or g.23348.CDS.13 | -
LPLIPAL2G140: Lysophospholipase L2 (2-acylglycerophosphoglycerol, n-C14:0) | 2-Acyl-sn-glycero-3-phosphoglycerol (n-C14:0) + H2O -> Glycerophosphoglycerol + H+ + tetradecanoate (n-C14:0) | cytoplasm | 3.1.1.5 | g.23348.CDS.1653 or g.23348.CDS.13 | -
LPLIPAL2G141: Lysophospholipase L2 (2-acylglycerophosphoglycerol, n-C14:1) | 2-Acyl-sn-glycero-3-phosphoglycerol (n-C14:1) + H2O -> Glycerophosphoglycerol + H+ + tetradecenoate (n-C14:1) | cytoplasm | 3.1.1.5 | g.23348.CDS.1653 or g.23348.CDS.13 | -
LPLIPAL2G160: Lysophospholipase L2 (2-acylglycerophosphoglycerol, n-C16:0) | 2-Acyl-sn-glycero-3-phosphoglycerol (n-C16:0) + H2O -> Glycerophosphoglycerol + H+ + Hexadecanoate (n-C16:0) | cytoplasm | 3.1.1.5 | g.23348.CDS.13 or g.23348.CDS.1653 | -
LPLIPAL2G161: Lysophospholipase L2 (2-acylglycerophosphoglycerol, n-C16:1) | 2-Acyl-sn-glycero-3-phosphoglycerol (n-C16:1) + H2O -> Glycerophosphoglycerol + H+ + Hexadecenoate (n-C16:1) | cytoplasm | 3.1.1.5 | g.23348.CDS.13 or g.23348.CDS.1653 | -
LPLIPAL2G180: Lysophospholipase L2 (2-acylglycerophosphoglycerol, n-C18:0) | 2-Acyl-sn-glycero-3-phosphoglycerol (n-C18:0) + H2O -> Glycerophosphoglycerol + H+ + octadecanoate (n-C18:0) | cytoplasm | 3.1.1.5 | g.23348.CDS.13 or g.23348.CDS.1653 | -
LPLIPAL2G181: Lysophospholipase L2 (2-acylglycerophosphoglycerol, n-C18:1) | 2-Acyl-sn-glycero-3-phosphoglycerol (n-C18:1) + H2O -> Glycerophosphoglycerol + H+ + octadecenoate (n-C18:1) | cytoplasm | 3.1.1.5 | g.23348.CDS.13 or g.23348.CDS.1653 | -
PETHCT: Phosphoethanolamine Cytidyltransferase | CTP + O-phosphonatoethanaminium(1-) + H+ -> CDP-ethanolamine(1-) + Diphosphate | cytoplasm | 2.7.7.14 | g.23348.CDS.998 | -